Oxidative phosphorylation in Nitrosomonas nitrosa

Class: Energy metabolism. Proteins placed by automatic annotation (unreviewed entries).

Member: cytochrome-c oxidase (EC 7.1.1.9). Genes: SAMN05421880_10443 (A0A1I4ME30), SAMN05421880_10963 (A0A1I4NXQ9)
  4 Fe(II)-[cytochrome c] + O2 + 8 H(+)(in) = 4 Fe(III)-[cytochrome c] + 2 H2O + 4 H(+)(out) [RHEA:11436]
